# Amino acid metabolism > biosynthesis > aspartate family > aspartate-derived amino acids > methionine > salvage pathway > trifunctional methylthioribulose-1-phosphate dehydratase/enolase/phosphatase (DEP)

Organism: Oryza sativa Kitaake
Source: MapMan bin assignment (PLAZA 5.0)

Genes assigned to this bin (2):
- OsKitaake01g001000
- OsKitaake11g134800

Identifier: 4.1.2.2.6.4.4
Parent bin: Amino acid metabolism > biosynthesis > aspartate family > aspartate-derived amino acids > methionine > salvage pathway
